Target: Adamts5
Organism: Mus musculus (translated from human by orthology)
Identifier: Q9R001
Protein name: A disintegrin and metalloproteinase with thrombospondin motifs 5

Regulation collected from pathway and interaction resources:
- Ar (Androgen receptor) regulates transcription of Adamts5 [HTRIdb; PMID 20610535]
- Cebpb (CCAAT/enhancer-binding protein beta) induces transcription of Adamts5 [ExTRI, NTNU.Curated; PMID 21917825]
- E2f4 (Transcription factor E2F4) regulates transcription of Adamts5 [HTRIdb; PMID 17531812]
- Hes1 (Transcription factor HES-1) induces transcription of Adamts5 [Pavlidis2021; PMID 25733872]
- Sirt1 (NAD-dependent protein deacetylase sirtuin-1) represses transcription of Adamts5 [SIGNOR, TRRUST; PMID 21337390]